A KEGG organism pathway
Organism: Paraburkholderia xenovorans LB400 (Prokaryotes > Bacteria > Betaproteobacteria > Paraburkholderia)
The steps and any description are KEGG's general ones. This genome's genes are matched to them by orthology.

Reactions
* L-Tyrosine <=> 3-(4-Hydroxyphenyl)pyruvate. L-Tyrosine + 2-Oxoglutarate <=> 3-(4-Hydroxyphenyl)pyruvate + L-Glutamate (R00734, EC 2.6.1.57, 2.6.1.9). Catalysed by histidinol-phosphate aminotransferase: hisC (DR64_3139), hisC (DR64_2569), hisC (DR64_1813); aromatic-amino-acid transaminase: tyrB (DR64_6537), DR64_844.
* Prephenate => 3-(4-Hydroxyphenyl)pyruvate. Prephenate + NAD+ <=> 3-(4-Hydroxyphenyl)pyruvate + CO2 + NADH + H+ (R01728, EC 1.3.1.12). Catalysed by prephenate dehydrogenase: DR64_3140.

Compounds on the reference map, across all species
L-Tyrosine; L-Proline; Prephenate; 3-(4-Hydroxyphenyl)pyruvate; Coumermycin A1; Novobiocin; Clorobiocin; 3-Dimethylallyl-4-hydroxyphenylpyruvate; 3-Dimethylallyl-4-hydroxymandelic acid; 3-Dimethylallyl-4-hydroxybenzoate; 3-Dimethylallyl-4-hydroxybenzaldehyde; 3-Dimethylallyl-beta-hydroxy-L-tyrosyl-[pcp]; L-Tyrosyl-[pcp]; beta-Hydroxy-L-tyrosyl-[pcp]; beta-Keto-L-tyrosyl-[pcp]; 2-Hydroxy-beta-keto-L-tyrosyl-[pcp]; 3-Amino-4,7-dihydroxycoumarin; 3-Amino-4,7-dihydroxy-8-chlorocoumarin; L-Prolyl-[pcp]; Chlorobiocic acid; Novclobiocin 105; Novclobiocin 104; Novobiocic acid; Demethyldecarbamoylnovobiocin; Decarbamoylnovobiocin; 3-Methylpyrrole-2,4-dicarboxylic acid; Coumermic acid; Coumermycin D; dTDP-5-dimethyl-L-lyxose; Pyrrole-2-carbonyl-[pcp]; 8-Demethylnovobiocic acid; 5-[[(4,7-Dihydroxy-2-oxo-2H-1-benzopyran-3-yl)amino]carbonyl]-4-methyl-1H-pyrrole-3-carboxylate

The pathway described above: Novobiocin biosynthesis - Paraburkholderia xenovorans LB400
KEGG pathway bxb00401
Class: Metabolism > Biosynthesis of other secondary metabolites

Related pathways
* Arginine and proline metabolism; Phenylalanine, tyrosine and tryptophan biosynthesis; Polyketide sugar unit biosynthesis
